ATP-dependent chromatin remodeling - Uloborus diversus
KEGG pathway udv03082
Organism: Uloborus diversus (Eukaryotes > Animals > other Arthropods > Chelicerates)
Derived from the reference map by orthology, which does not show that the pathway is active here.
Only part of this genome's gene assignments is listed here.
Class: Genetic Information Processing > Chromosome

Genes:
  129225782: DNA polymerase epsilon subunit 3-like [K02326; EC 2.7.7.7]
  129232496: DNA polymerase epsilon subunit 3-like [K02326; EC 2.7.7.7]
  129235153: DNA polymerase epsilon subunit 3-like [K02326; EC 2.7.7.7]
  129218230: ruvB-like 1 [K04499; EC 5.6.2.4]
  129233248: ruvB-like 1 [K04499; EC 5.6.2.4]
  pont (129233418): ruvB-like 1 [K04499; EC 5.6.2.4]
  Uch-L5 (129224433): ubiquitin carboxyl-terminal hydrolase isozyme L5-like [K05610; EC 3.4.19.12]
  129227783: actin, clone 403 [K05692]
  HDAC1 (129225420): histone deacetylase 2-like [K06067; EC 3.5.1.98]
  Nipped-A (129235164): transformation/transcription domain-associated protein [K08874]
  129219391: transcriptional repressor protein YY1-like isoform X1 [K09201]
  129224849: transcriptional repressor protein YY1-like [K09201]
  129233915: transcriptional repressor protein YY1-like [K09201]
  Caf1-55 (129221853): histone-binding protein RBBP4 [K10752]
  Tip60 (129225254): histone acetyltransferase KAT5-like [K11304; EC 2.3.1.48]
  Ing3 (129220029): inhibitor of growth protein 3 [K11319]
  dom (129232473): E1A-binding protein p400 [K11320; EC 5.6.2.-]
  E(Pc) (129216374): enhancer of polycomb-like protein [K11322]
  rept (129229385): ruvB-like 2 [K11338; EC 5.6.2.3]
  129217120: mortality factor 4-like protein 1 [K11339]
  129221222: mortality factor 4-like protein 1 [K11339]
  129233296: mortality factor 4-like protein 1 [K11339]
  129220158: YEATS domain-containing protein 4-like [K11341]
  129220744: YEATS domain-containing protein 4-like [K11341]
  129225668: MRG-binding protein [K11343]
  Eaf6 (129225733): chromatin modification-related protein EAF6 [K11344]
  Mi-2 (129222406): chromodomain-helicase-DNA-binding protein 4 [K11643; EC 5.6.2.-]
  129228499: SWI/SNF-related matrix-associated actin-dependent regulator of chromatin subfamily A member 2/4 [K11647; EC 5.6.2.-]
  Snr1 (129234594): SWI/SNF-related matrix-associated actin-dependent regulator of chromatin subfamily B member 1 [K11648]
  mor (129221933): SWI/SNF-related matrix-associated actin-dependent regulator of chromatin subfamily C [K11649]
  Bap60 (129234533): SWI/SNF-related matrix-associated actin-dependent regulator of chromatin subfamily D [K11650]
  Bap111 (129226081): SWI/SNF-related matrix-associated actin-dependent regulator of chromatin subfamily E member 1 [K11651]
  Bap55 (129220166): actin-like protein 6B [K11652]
  129225599: SWI/SNF-related matrix-associated actin-dependent regulator of chromatin subfamily A member 5 [K11654; EC 5.6.2.-]
  MTA1-like (129232783): metastasis-associated protein MTA3-like [K11660]
  Arp6 (129222292): actin-related protein 6 [K11662]
  129218674: zinc finger HIT domain-containing protein 1-like [K11663]
  YL-1 (129224611): vacuolar protein sorting-associated protein 72 [K11664]
  Ino80 (129225119): chromatin-remodeling ATPase INO80 [K11665; EC 5.6.2.-]
  129216266: INO80 complex subunit B [K11666]
  129220298: INO80 complex subunit E [K11669]
  129231173: TCF3 fusion partner [K11670]
  129229423: nuclear factor related to kappa-B-binding protein [K11671]
  Arp5 (129230321): actin-related protein 5 [K11672]
  Arp8 (129225228): actin-related protein 8 [K11673]
  129221325: microspherule protein 1-like [K11674]
  Brd7-9 (129217156): bromodomain-containing protein 7 [K11723]
  Nurf-38 (129225645): uncharacterized protein LOC129225645 [K11726; EC 3.6.1.1]
  polybromo (129221865): protein polybromo-1 [K11757]
  d4 (129229793): zinc finger protein ubi-d4 [K13196]
  129227731: BRG1-associated factor 45A [K22197]
  129224304: transcriptional repressor p66 alpha-like [K23194]
  129226091: transcriptional repressor p66-alpha-like [K23194]
  BCL7-like (129217209): B-cell CLL/lymphoma 7 protein [K25605]
